One subsystem of AGORA2 Fusobacterium necrogenes NCTC10723, a genome-scale metabolic model of Fusobacterium necrogenes NCTC10723, version 2.01: 9 reactions and 8 genes.

reaction | equation | compartment | EC | gene rule | PMID
3-deoxy-D-arabino-heptulosonate 7-phosphate synthetase | D-Erythrose 4-phosphate + H2O + Phosphoenolpyruvate => 2-Dehydro-3-deoxy-D-arabino-heptonate 7-phosphate + phosphate | cytosol | 4.1.2.15 | Fusobacterium_necrogenes_NCTC10723__.RAST.CDS.1727 and unknown genes | -
3-dehydroquinate synthase | 2-Dehydro-3-deoxy-D-arabino-heptonate 7-phosphate => 3-Dehydroquinate + phosphate | cytosol | 4.2.3.4 | Fusobacterium_necrogenes_NCTC10723__.RAST.CDS.542 | -
3-dehydroquinate dehydratase, irreversible | 3-Dehydroquinate => 3-Dehydroshikimate + H2O | cytosol | 4.2.1.10 | Fusobacterium_necrogenes_NCTC10723__.RAST.CDS.555 | -
shikimate dehydrogenase | 3-Dehydroshikimate + H+ + NADPH <=> NADP+ + Shikimate | cytosol | 1.1.1.25 | Fusobacterium_necrogenes_NCTC10723__.RAST.CDS.554 | -
shikimate kinase | ATP + Shikimate => ADP + H+ + Shikimate 5-phosphate | cytosol | 2.7.1.71 | Fusobacterium_necrogenes_NCTC10723__.RAST.CDS.643 | -
3-phosphoshikimate 1-carboxyvinyltransferase | Phosphoenolpyruvate + Shikimate 5-phosphate <=> 5-O-(1-Carboxyvinyl)-3-phosphoshikimate + phosphate | cytosol | 2.5.1.19 | Fusobacterium_necrogenes_NCTC10723__.RAST.CDS.1338 | -
chorismate synthase | 5-O-(1-Carboxyvinyl)-3-phosphoshikimate => chorismate + phosphate | cytosol | 4.2.3.5 | Fusobacterium_necrogenes_NCTC10723__.RAST.CDS.553 | -
L-arogenate:2-oxoglutarate aminotransferase | L-Arogenate + Oxaloacetate <=> L-aspartate + Prephenate | cytosol | 2.6.1.57 | Fusobacterium_necrogenes_NCTC10723__.RAST.CDS.812 | -
Phenylalanine Transaminase | 2-Oxoglutarate + L-phenylalanine <=> L-glutamate + keto-phenylpyruvate | cytosol | 2.6.1.1, 2.6.1.42, 2.6.1.5, 2.6.1.57, 2.6.1.58, 2.6.1.9 | Fusobacterium_necrogenes_NCTC10723__.RAST.CDS.812 | -

Subsystem: Phenylalanine metabolism